EMBL GEMs Desulfotignum balticum DSM 7044: Glutamate metabolism
Organism: Desulfotignum balticum DSM 7044
5 reactions and 6 genes.
The model file names no subsystems; reactions are grouped by the subsystem or pathway that their identifiers have in BiGG, VMH, KEGG or MetaCyc, so a group may be only a fragment of its pathway.

1. Glutaminase, EC 6.3.5.5
   L-Glutamine + H2O => L-Glutamate + Ammonium  (periplasm)
   Genes: WP_006967885.1

2. Glutamine synthetase, EC 6.3.1.2
   ATP + L-Glutamate + Ammonium => ADP + L-Glutamine + H+ + Phosphate  (cytosol)
   Genes: WP_006967922.1

3. Glutaminase, EC 6.3.5.5
   L-Glutamine + H2O => L-Glutamate + Ammonium  (cytosol)
   Genes: WP_006967885.1 or WP_024335539.1

4. Glutamate dehydrogenase  NAD, EC 1.4.1.4
   L-Glutamate + H2O + NAD+ => 2-Oxoglutarate + H+ + NADH + Ammonium  (cytosol)
   Genes: WP_006963439.1 or WP_024333625.1 or WP_024333883.1

5. Glutamate dehydrogenase (NADP), EC 1.4.1.4
   L-Glutamate + H2O + NADP+ <=> 2-Oxoglutarate + H+ + NADPH + Ammonium  (cytosol)
   Genes: WP_024333883.1